Glutathione biosynthesis in Lutibaculum baratangense AMV1

Class: Sulfur metabolism. Proteins placed by automatic annotation (unreviewed entries).

Sub-pathway: glutathione from L-cysteine and L-glutamate
Step 2 of 2: glutathione synthase (EC 6.3.2.3). Genes: gshB (N177_1285, V4RS51)
  gamma-L-glutamyl-L-cysteine + glycine + ATP = glutathione + ADP + phosphate + H(+) [RHEA:13557]
